Pathway: Nitrotoluene degradation - Salinibacterium sp. dk2585
KEGG pathway sald00633
Organism: Salinibacterium sp. dk2585 (Prokaryotes > Bacteria > Actinomycetota > Salinibacterium)
Genes are placed on KEGG's reference pathway by orthology. The organism may not use every step.
Class: Metabolism > Xenobiotics biodegradation and metabolism

Reactions
* Trinitrotoluene => 4-Hydroxylamino-2,6-dinitrotoluene. Trinitrotoluene + 2 NADPH + 2 H+ <=> 4-Hydroxylamino-2,6-dinitrotoluene + 2 NADP+ + H2O (R08014, EC 1.-.-.-). Catalysed by N-ethylmaleimide reductase: FVA74_11025.
* Trinitrotoluene => 4-Hydroxylamino-2,6-dinitrotoluene. Trinitrotoluene + 2 NADH + 2 H+ <=> 4-Hydroxylamino-2,6-dinitrotoluene + 2 NAD+ + H2O (R08017, EC 1.-.-.-). Catalysed by N-ethylmaleimide reductase: FVA74_11025.
* Trinitrotoluene => 2-Hydroxylamino-4,6-dinitrotoluene. Trinitrotoluene + 2 NADH + 2 H+ <=> 2-Hydroxylamino-4,6-dinitrotoluene + 2 NAD+ + H2O (R08042, EC 1.-.-.-). Catalysed by N-ethylmaleimide reductase: FVA74_11025.
